One subsystem of Path2Models BMID000000140345, a genome-scale metabolic model of Meleagris gallopavo: 32 reactions and 28 genes.
The model assigns no subsystems; reactions are grouped by the KEGG pathway of their KEGG reaction, so a group may be only a fragment of its pathway. Arrows are two-way because the pipeline did not curate directions.

1. 5-phosphoribosylamine:diphosphate phospho-alpha-D-ribosyltransferase (glutamate-amidating), EC 2.4.2.14
   H2O + L-glutamine zwitterion + 5-phosphoribosyl diphosphate <=> diphosphate(3-) + 5-phosphonato-D-ribosylaminium(1-) + L-glutamate  (intracellular)
   Genes: PPAT

2. L-aspartate:L-glutamine amido-ligase (AMP-forming), EC 6.3.5.4
   H2O + ATP + L-glutamine zwitterion + L-aspartate(1-) <=> H(+) + diphosphate(3-) + AMP + L-asparagine zwitterion + L-glutamate  (intracellular)
   Genes: ASNS

3. L-aspartate:ammonia ligase (AMP-forming), EC 6.3.1.1, 6.3.5.4
   H(+) + diphosphate(3-) + AMP + L-asparagine zwitterion <=> NH4(+) + ATP + L-aspartate(1-)  (intracellular)
   Genes: ASNS

4. IMP:L-aspartate ligase (GDP-forming), EC 6.3.4.4
   H(+) + IMP(2-) + L-aspartate(1-) + GTP <=> 2 H(+) + GDP(2-) + N(6)-(1,2-dicarboxylatoethyl)-AMP(4-) + phosphate  (intracellular)
   Genes: ADSS1 or ADSS2

5. N-Acetyl-L-aspartate amidohydrolase, EC 3.5.1.15
   H2O + N-acetyl-L-aspartate(2-) <=> acetate + L-aspartate(1-)  (intracellular)
   Genes: ASPA

6. L-Aspartic acid:oxygen oxidoreductase (deaminating), EC 1.4.3.15, 1.4.3.16, 1.4.3.2
   H2O + dioxygen + L-aspartate(1-) <=> NH4(+) + hydrogen peroxide + oxaloacetate  (intracellular)
   Genes: IL4I1

7. 2-oxosuccinamate amidohydrolase, EC 3.5.1.-, 3.5.1.3
   H2O + 2-oxosuccinamate <=> NH4(+) + oxaloacetate  (intracellular)
   Genes: NIT2

8. D-Aspartate:oxygen oxidoreductase (deaminating), EC 1.4.3.1, 1.4.3.15
   H2O + dioxygen + D-aspartate(1-) <=> NH4(+) + hydrogen peroxide + oxaloacetate  (intracellular)
   Genes: DDO

9. L-glutamate:NAD+ oxidoreductase (deaminating), EC 1.4.1.2, 1.4.1.3, 1.4.1.4
   H2O + NAD(+) + L-glutamate <=> H(+) + NADH(2-) + NH4(+) + 2-oxoglutarate  (intracellular)
   Genes: GLUD1

10. L-Aspartate:2-oxoglutarate aminotransferase, EC 2.6.1.1
   oxaloacetate + L-glutamate <=> 2-oxoglutarate + L-aspartate(1-)  (intracellular)
   Genes: GOT1 or GOT2 or GPT2

11. L-Alanine:2-oxoglutarate aminotransferase, EC 2.6.1.2
   pyruvate + L-glutamate <=> 2-oxoglutarate + L-alanine zwitterion  (intracellular)
   Genes: GPT2 or AGXT2 or AGXT or GOT1 or GOT2

12. L-Glutamate:NADP+ oxidoreductase (deaminating), EC 1.4.1.13, 1.4.1.2, 1.4.1.3, 1.4.1.4
   H2O + NADP(+) + L-glutamate <=> H(+) + NH4(+) + 2-oxoglutarate + NADPH  (intracellular)
   Genes: GLUD1

13. 4-aminobutanoate:2-oxoglutarate aminotransferase, EC 2.6.1.19
   4-oxobutanoate + L-glutamate <=> 4-aminobutanoate + 2-oxoglutarate  (intracellular)
   Genes: ABAT

14. L-glutamate 1-carboxy-lyase (4-aminobutanoate-forming), EC 4.1.1.15, 4.1.1.19
   H(+) + L-glutamate <=> CO(2) + 4-aminobutanoate  (intracellular)
   Genes: GAD2

15. 4-aminobutyrate transaminase (pyruvate dependent), EC 2.6.1.-, 2.6.1.96
   4-oxobutanoate + L-alanine zwitterion <=> 4-aminobutanoate + pyruvate  (intracellular)
   Genes: ABAT

16. L-Alanine:glyoxylate aminotransferase, EC 2.6.1.44
   pyruvate + glycine <=> L-alanine zwitterion + glyoxylate  (intracellular)
   Genes: AGXT2 or AGXT or GPT2

17. L-Alanine:NAD+ oxidoreductase (deaminating), EC 1.4.1.1
   H2O + L-alanine zwitterion + NAD(+) <=> H(+) + NADH(2-) + NH4(+) + pyruvate  (intracellular)
   Genes: AGXT2 or AGXT or GPT2

18. Succinate-semialdehyde:NAD+ oxidoreductase, EC 1.2.1.16, 1.2.1.24
   2 H(+) + NADH(2-) + succinate(2-) <=> 4-oxobutanoate + H2O + NAD(+)  (intracellular)
   Genes: ALDH5A1

19. (S)-1-pyrroline-5-carboxylate:NAD+ oxidoreductase, EC 1.5.1.-, 1.5.1.12
   2 H2O + (S)-1-pyrroline-5-carboxylate + NAD(+) <=> H(+) + NADH(2-) + L-glutamate  (intracellular)
   Genes: ALDH4A1

20. L-Glutamate:ammonia ligase (ADP-forming), EC 6.3.1.2
   H(+) + L-glutamine zwitterion + ADP + phosphate <=> NH4(+) + ATP + L-glutamate  (intracellular)
   Genes: LOC100539008 or GLUL or GLS

21. L-Glutamine amidohydrolase, EC 1.4.1.13, 1.4.7.1, 3.5.1.2, 3.5.1.38, 4.3.3.6, 6.3.5.4, 6.3.5.5
   H2O + L-glutamine zwitterion <=> NH4(+) + L-glutamate  (intracellular)
   Genes: GLS or LOC100539008 or GLUL

22. (S)-1-pyrroline-5-carboxylate:NADP+ oxidoreductase, EC 1.5.1.12
   2 H2O + (S)-1-pyrroline-5-carboxylate + NADP(+) <=> H(+) + NADPH + L-glutamate  (intracellular)
   Genes: ALDH4A1

23. L-glutamine:D-fructose-6-phosphate isomerase (deaminating), EC 2.6.1.16
   L-glutamine zwitterion + beta-D-fructofuranose 6-phosphate(2-) <=> 2-ammonio-2-deoxy-D-glucopyranose 6-phosphate(1-) + L-glutamate  (intracellular)
   Genes: GFPT2 or GFPT1 or GNPDA2 or GNPDA1

24. L-glutamate:NAD+ oxidoreductase (transaminating), EC 1.4.1.14
   H(+) + NADH(2-) + 2-oxoglutarate + L-glutamine zwitterion <=> NAD(+) + 2 L-glutamate  (intracellular)
   Genes: GLUD1

25. L-Glutamate:NADP+ oxidoreductase (transaminating), EC 1.4.1.13
   H(+) + 2-oxoglutarate + L-glutamine zwitterion + NADPH <=> NADP(+) + 2 L-glutamate  (intracellular)
   Genes: GLUD1

26. Succinate-semialdehyde:NADP+ oxidoreductase, EC 1.2.1.16, 1.2.1.79
   2 H(+) + succinate(2-) + NADPH <=> 4-oxobutanoate + H2O + NADP(+)  (intracellular)
   Genes: ALDH5A1

27. Carbon-dioxide:ammonia ligase (ADP-forming,carbamate-phosphorylating), EC 6.3.4.16
   3 H(+) + carbamoyl phosphate(2-) + 2 ADP + phosphate <=> CO(2) + NH4(+) + H2O + 2 ATP  (intracellular)
   Genes: CPS1

28. 2-oxoglutaramate amidohydrolase, EC 3.5.1.-, 3.5.1.111, 3.5.1.3, 3.5.1.36
   H2O + 2-oxoglutaramate <=> NH4(+) + 2-oxoglutarate  (intracellular)
   Genes: NIT2

29. L-Asparagine amidohydrolase, EC 3.5.1.1, 3.5.1.38, 3.5.5.4
   NH4(+) + L-aspartate(1-) <=> L-asparagine zwitterion + H2O  (intracellular)
   Genes: ASNS

30. L-alanine:oxaloacetate aminotransferase, EC 2.6.1.12
   pyruvate + L-aspartate(1-) <=> L-alanine zwitterion + oxaloacetate  (intracellular)
   Genes: AGXT2 or AGXT or GPT2

31. L-Citrulline:L-aspartate ligase (AMP-forming), EC 6.3.4.5
   H(+) + diphosphate(3-) + AMP + (N(omega)-L-arginino)succinate(1-) <=> L-citrulline zwitterion + ATP + L-aspartate(1-)  (intracellular)
   Genes: ASS1

32. 2-(Nomega-L-arginino)succinate arginine-lyase (fumarate-forming), EC 4.3.2.1
   L-argininium(1+) + fumarate(2-) <=> (N(omega)-L-arginino)succinate(1-)  (intracellular)
   Genes: LOC100546369

Subsystem: Alanine, aspartate and glutamate metabolism